UDP-N-acetyl-alpha-D-glucosamine biosynthesis in Cryobacterium lyxosi

Class: Nucleotide-sugar biosynthesis. Proteins placed by automatic annotation (unreviewed entries).

Sub-pathway: UDP-N-acetyl-alpha-D-glucosamine from N-acetyl-alpha-D-glucosamine 1-phosphate
Step 1 of 1: UDP-N-acetylglucosamine diphosphorylase (EC 2.7.7.23); glucosamine-1-phosphate N-acetyltransferase (EC 2.3.1.157). Genes: glmU (E3T27_03680, A0A4R8ZK57)
  N-acetyl-alpha-D-glucosamine 1-phosphate + UTP + H(+) = UDP-N-acetyl-alpha-D-glucosamine + diphosphate [RHEA:13509]
  alpha-D-glucosamine 1-phosphate + acetyl-CoA = N-acetyl-alpha-D-glucosamine 1-phosphate + CoA + H(+) [RHEA:13725]
